Aminoacyl-tRNA biosynthesis in unclassified Roseburia (metagenomic species pangenome msp_0459)
Subsystem of Gut microbiome atlas model msp_0459, a genome-scale metabolic model of unclassified Roseburia (metagenomic species pangenome msp_0459). It holds 18 reactions.
The model file names no subsystems; reactions are grouped by the subsystem or pathway that their identifiers have in BiGG, VMH, KEGG or MetaCyc, so a group may be only a fragment of its pathway.

1. L-Tyrosine:tRNA(Tyr) ligase (AMP-forming), EC 6.1.1.1
   ATP + H+ + L-Tyrosine + tRNA(Tyr) -> PPi + AMP + L-Tyrosyl-tRNA(Tyr)  (cytosol)

2. L-Alanine:tRNA(Ala) ligase (AMP-forming), EC 6.1.1.7
   ATP + L-Alanine + H+ + tRNA(Ala) -> PPi + AMP + L-Alanyl-tRNA  (cytosol)

3. L-Arginine:tRNA(Arg) ligase (AMP-forming), EC 6.1.1.19
   ATP + L-Arginine + H+ + tRNA(Arg) -> PPi + AMP + L-Arginyl-tRNA  (cytosol)

4. L-Asparagine:tRNA(Asn) ligase (AMP-forming), EC 6.1.1.22
   ATP + H+ + L-Asparagine + tRNA(Asn) -> PPi + AMP + Asn-tRNA(Asn)  (cytosol)

5. L-Cysteine:tRNA(Cys) ligase (AMP-forming), EC 6.1.1.16
   ATP + H+ + L-Cysteine + tRNA(Cys) -> PPi + AMP + L-Cysteinyl-tRNA(Cys)  (cytosol)

6. L-Glutamine:tRNA(Gln) ligase (AMP-forming), EC 6.1.1.18
   ATP + L-Glutamine + H+ + tRNA(Gln) -> PPi + AMP + Gln-tRNA(Gln)  (cytosol)

7. Glycine:tRNA(Gly) ligase (AMP-forming), EC 6.1.1.14
   ATP + Glycine + H+ + tRNA(Gly) -> PPi + AMP + Glycyl-tRNA(Gly)  (cytosol)

8. L-Histidine:tRNA(His) ligase (AMP-forming), EC 6.1.1.21
   ATP + H+ + L-Histidine + tRNA(His) -> PPi + AMP + L-Histidyl-tRNA(His)  (cytosol)

9. L-Isoleucine:tRNA(Ile) ligase (AMP-forming), EC 6.1.1.5
   ATP + H+ + L-Isoleucine + tRNA(Ile) -> PPi + AMP + L-Isoleucyl-tRNA(Ile)  (cytosol)

10. L-Leucine:tRNA(Leu) ligase (AMP-forming), EC 6.1.1.4
   ATP + H+ + L-Leucine + tRNA(Leu) -> PPi + AMP + L-Leucyl-tRNA  (cytosol)

11. L-Methionine:tRNAMet ligase (AMP-forming), EC 6.1.1.10
   ATP + L-Methionine + H+ + tRNA(Met) -> PPi + AMP + L-Methionyl-tRNA  (cytosol)

12. L-Phenylalanine:tRNA(Ala) ligase (AMP-forming), EC 6.1.1.20
   ATP + L-Phenylalanine + H+ + tRNA(Phe) -> PPi + AMP + L-Phenylalanyl-tRNA(Phe)  (cytosol)

13. L-Proline:tRNA(Pro) ligase (AMP-forming), EC 6.1.1.15
   ATP + H+ + L-Proline + tRNA(Pro) -> PPi + AMP + L-Prolyl-tRNA(Pro)  (cytosol)

14. L-Serine:tRNA(Ser) ligase (AMP-forming), EC 6.1.1.11
   ATP + L-Serine + tRNA(Ser) -> PPi + AMP + L-Seryl-tRNA(Ser)  (cytosol)

15. L-Threonine:tRNA(Thr) ligase (AMP-forming), EC 6.1.1.3
   ATP + L-Threonine + tRNA(Thr) -> PPi + AMP + L-Threonyl-tRNA(Thr)  (cytosol)

16. L-Tryptophan -tRNA(Trp) ligase (AMP-forming), EC 6.1.1.2
   ATP + L-Tryptophan + H+ + tRNA(Trp) -> PPi + AMP + L-Tryptophanyl-tRNA(Trp)  (cytosol)

17. L-Valine:tRNAVal ligase (AMP-forming), EC 6.1.1.9
   ATP + H+ + L-Valine + tRNA(Val) -> PPi + AMP + L-Valyl-tRNA(Val)  (cytosol)

18. L-Aspartate:tRNA(Asp) ligase (AMP-forming), EC 6.1.1.12, 6.1.1.23
   ATP + L-Aspartate + H+ + tRNA(Asp) -> PPi + AMP + L-Aspartyl-tRNA(Asp)  (cytosol)